Cdh11
Organism: Rattus norvegicus

Receptors in cell-cell communication lists:
- Cdh11: listed by ConnectomeDB2025; inferred from the human pair; PMID 29742438
- Cdh8 (Cadherin-8): listed by ConnectomeDB2025; inferred from the human pair; PMID 29742438